Inositol phosphate metabolism - Phaeoacremonium minimum
KEGG pathway tmn00562
Organism: Phaeoacremonium minimum (Eukaryotes > Fungi > Ascomycetes > Sordariomycetes)
Derived from the reference map by orthology, which does not show that the pathway is active here.
Class: Metabolism > Carbohydrate metabolism

Inositol phosphate metabolism, PI=> PIP2 => Ins(1,4,5)P3 => Ins(1,3,4,5)P4 (module M00130, partly present)
1. 1-Phosphatidyl-D-myo-inositol => 1-Phosphatidyl-1D-myo-inositol 4-phosphate. ATP + 1-Phosphatidyl-D-myo-inositol <=> ADP + 1-Phosphatidyl-1D-myo-inositol 4-phosphate (R03361, EC 2.7.1.67). Catalysed by phosphatidylinositol 4-kinase A: UCRPA7_7618; phosphatidylinositol 4-kinase type 2: UCRPA7_7960; phosphatidylinositol 4-kinase B: UCRPA7_6401.
2. 1-Phosphatidyl-1D-myo-inositol 4-phosphate => 1-Phosphatidyl-D-myo-inositol 4,5-bisphosphate. ATP + 1-Phosphatidyl-1D-myo-inositol 4-phosphate <=> ADP + 1-Phosphatidyl-D-myo-inositol 4,5-bisphosphate (R03469, EC 2.7.1.68). Catalysed by 1-phosphatidylinositol-4-phosphate 5-kinase: UCRPA7_5610.
3. 1-Phosphatidyl-D-myo-inositol 4,5-bisphosphate => D-myo-Inositol 1,4,5-trisphosphate. 1-Phosphatidyl-D-myo-inositol 4,5-bisphosphate + H2O <=> D-myo-Inositol 1,4,5-trisphosphate + 1,2-Diacyl-sn-glycerol (R03435, EC 3.1.4.11). Catalysed by phosphatidylinositol phospholipase C, delta: UCRPA7_1128, UCRPA7_5786.
4. D-myo-Inositol 1,4,5-trisphosphate => 1D-myo-Inositol 1,3,4,5-tetrakisphosphate. Reaction R03433. No gene is listed for this step.

Further reactions
1D-myo-Inositol 3-phosphate => myo-Inositol. 1D-myo-Inositol 3-phosphate + H2O <=> myo-Inositol + Orthophosphate (R01187, EC 3.1.3.25). Catalysed by myo-inositol-1(or 4)-monophosphatase: UCRPA7_8093.
1D-myo-Inositol 1,3,4,6-tetrakisphosphate => 1D-myo-Inositol 1,3,4,5,6-pentakisphosphate. ATP + 1D-myo-Inositol 1,3,4,6-tetrakisphosphate <=> ADP + 1D-myo-Inositol 1,3,4,5,6-pentakisphosphate (R03478, EC 2.7.1.140). Catalysed by inositol-polyphosphate multikinase: UCRPA7_4403.
1D-myo-Inositol 1,3,4,5,6-pentakisphosphate => Phytic acid. Phytic acid + ADP <=> 1D-myo-Inositol 1,3,4,5,6-pentakisphosphate + ATP (R05202, EC 2.7.1.158). Catalysed by inositol-pentakisphosphate 2-kinase: UCRPA7_1742.
1-Phosphatidyl-D-myo-inositol => Inositol 1-phosphate. 1-Phosphatidyl-D-myo-inositol + H2O <=> Inositol 1-phosphate + 1,2-Diacyl-sn-glycerol (R03332, EC 3.1.4.11, 3.1.4.3, 4.6.1.13). Catalysed by phospholipase C: UCRPA7_5181, UCRPA7_7833; 1-phosphatidylinositol phosphodiesterase: UCRPA7_1358, UCRPA7_7184, UCRPA7_7913; phosphatidylinositol phospholipase C, delta: UCRPA7_1128, UCRPA7_5786.
Inositol 1-phosphate => myo-Inositol. Inositol 1-phosphate + H2O <=> myo-Inositol + Orthophosphate (R01185, EC 3.1.3.25). Catalysed by myo-inositol-1(or 4)-monophosphatase: UCRPA7_8093.
3-Oxopropanoate => Acetyl-CoA. 3-Oxopropanoate + CoA + NAD+ <=> Acetyl-CoA + CO2 + NADH + H+ (R00705, EC 1.2.1.18, 1.2.1.27). Catalysed by malonate-semialdehyde dehydrogenase (acetylating) / methylmalonate-semialdehyde dehydrogenase: UCRPA7_7725.
3-Oxopropanoate => Acetyl-CoA. 3-Oxopropanoate + CoA + NADP+ <=> Acetyl-CoA + CO2 + NADPH + H+ (R00706, EC 1.2.1.18). Catalysed by malonate-semialdehyde dehydrogenase (acetylating) / methylmalonate-semialdehyde dehydrogenase: UCRPA7_7725.
Glycerone phosphate => D-Glyceraldehyde 3-phosphate. D-Glyceraldehyde 3-phosphate <=> Glycerone phosphate (R01015, EC 5.3.1.1). Catalysed by triosephosphate isomerase (TIM): UCRPA7_11, UCRPA7_7091.
myo-Inositol => 1-Phosphatidyl-D-myo-inositol. CDP-diacylglycerol + myo-Inositol <=> CMP + 1-Phosphatidyl-D-myo-inositol (R01802, EC 2.7.8.11). Catalysed by CDP-diacylglycerol--inositol 3-phosphatidyltransferase: UCRPA7_8225.
1-Phosphatidyl-D-myo-inositol => 1-Phosphatidyl-1D-myo-inositol 3-phosphate. ATP + 1-Phosphatidyl-D-myo-inositol <=> ADP + 1-Phosphatidyl-1D-myo-inositol 3-phosphate (R03362, EC 2.7.1.137). Catalysed by phosphatidylinositol 3-kinase: UCRPA7_4879.
1-Phosphatidyl-D-myo-inositol 4,5-bisphosphate => 1-Phosphatidyl-1D-myo-inositol 4-phosphate. 1-Phosphatidyl-D-myo-inositol 4,5-bisphosphate + H2O <=> 1-Phosphatidyl-1D-myo-inositol 4-phosphate + Orthophosphate (R04404, EC 3.1.3.36). Catalysed by inositol polyphosphate 5-phosphatase INPP5B/F: UCRPA7_3281.
1-Phosphatidyl-1D-myo-inositol 3-phosphate => 1-Phosphatidyl-1D-myo-inositol 3,5-bisphosphate. ATP + 1-Phosphatidyl-1D-myo-inositol 3-phosphate <=> ADP + 1-Phosphatidyl-1D-myo-inositol 3,5-bisphosphate (R05802, EC 2.7.1.150). Catalysed by 1-phosphatidylinositol-3-phosphate 5-kinase: UCRPA7_6125.
1-Phosphatidyl-1D-myo-inositol 3,5-bisphosphate => 1-Phosphatidyl-1D-myo-inositol 5-phosphate. 1-Phosphatidyl-1D-myo-inositol 3,5-bisphosphate + H2O <=> 1-Phosphatidyl-1D-myo-inositol 5-phosphate + Orthophosphate (R10928, EC 3.1.3.95). Catalysed by myotubularin-related protein 6/7/8: UCRPA7_6354.
Phosphatidylinositol-3,4,5-trisphosphate => 1-Phosphatidyl-1D-myo-inositol 3,4-bisphosphate. Phosphatidylinositol-3,4,5-trisphosphate + H2O <=> 1-Phosphatidyl-1D-myo-inositol 3,4-bisphosphate + Orthophosphate (R09827, EC 3.1.3.36). Catalysed by inositol polyphosphate 5-phosphatase INPP5B/F: UCRPA7_3281.
1-Phosphatidyl-1D-myo-inositol 3,5-bisphosphate => 1-Phosphatidyl-1D-myo-inositol 3-phosphate. 1-Phosphatidyl-1D-myo-inositol 3,5-bisphosphate + H2O <=> 1-Phosphatidyl-1D-myo-inositol 3-phosphate + Orthophosphate (R12124, EC 3.1.3.-). Catalysed by phosphatidylinositol 3,5-bisphosphate 5-phosphatase: UCRPA7_561.
1-Phosphatidyl-1D-myo-inositol 4-phosphate => 1-Phosphatidyl-D-myo-inositol. 1-Phosphatidyl-1D-myo-inositol 4-phosphate + H2O <=> 1-Phosphatidyl-D-myo-inositol + Orthophosphate (R11680, EC 3.1.3.-). Catalysed by phosphatidylinositol 4-phosphatase: UCRPA7_8478.
myo-Inositol 4-phosphate => myo-Inositol. myo-Inositol 4-phosphate + H2O <=> myo-Inositol + Orthophosphate (R01186, EC 3.1.3.25). Catalysed by myo-inositol-1(or 4)-monophosphatase: UCRPA7_8093.
D-myo-Inositol 1,4,5-trisphosphate => 1D-myo-Inositol 1,4,5,6-tetrakisphosphate. ATP + D-myo-Inositol 1,4,5-trisphosphate <=> ADP + 1D-myo-Inositol 1,4,5,6-tetrakisphosphate (R05800, EC 2.7.1.151). Catalysed by inositol-polyphosphate multikinase: UCRPA7_4403.
1D-myo-Inositol 1,4,5,6-tetrakisphosphate => 1D-myo-Inositol 1,3,4,5,6-pentakisphosphate. ATP + 1D-myo-Inositol 1,4,5,6-tetrakisphosphate <=> ADP + 1D-myo-Inositol 1,3,4,5,6-pentakisphosphate (R05801, EC 2.7.1.151). Catalysed by inositol-polyphosphate multikinase: UCRPA7_4403.
Phytic acid => 1-Diphosinositol pentakisphosphate. ATP + Phytic acid <=> ADP + 1-Diphosinositol pentakisphosphate (R05799, EC 2.7.4.24). Catalysed by inositol-hexakisphosphate/diphosphoinositol-pentakisphosphate 1-kinase: UCRPA7_5517.
5-PP-InsP5 => 1D-myo-Inositol 1,5-bis(diphosphate) 2,3,4,6-tetrakisphosphate. ATP + 5-PP-InsP5 <=> ADP + 1D-myo-Inositol 1,5-bis(diphosphate) 2,3,4,6-tetrakisphosphate (R08964, EC 2.7.4.24). Catalysed by inositol-hexakisphosphate/diphosphoinositol-pentakisphosphate 1-kinase: UCRPA7_5517.
D-Glucose 6-phosphate <=> 1D-myo-Inositol 3-phosphate (R07324, EC 5.5.1.4). Catalysed by myo-inositol-1-phosphate synthase: UCRPA7_5180.
